Pathway: Lysine biosynthesis - Caldicellulosiruptor hydrothermalis
KEGG pathway chd00300
Organism: Caldicellulosiruptor hydrothermalis (Prokaryotes > Bacteria > other Bacillota > Caldicellulosiruptor)
Genes are placed on KEGG's reference pathway by orthology. The organism may not use every step.
Class: Metabolism > Amino acid metabolism

## Lysine biosynthesis, DAP aminotransferase pathway, aspartate => lysine (module M00527, complete in this genome)
Step 1: L-Aspartate => 4-Phospho-L-aspartate. ATP + L-Aspartate <=> ADP + 4-Phospho-L-aspartate (R00480, EC 2.7.2.4). Catalysed by aspartate kinase: Calhy_0814.
Step 2: 4-Phospho-L-aspartate => L-Aspartate 4-semialdehyde. L-Aspartate 4-semialdehyde + Orthophosphate + NADP+ <=> 4-Phospho-L-aspartate + NADPH + H+ (R02291, EC 1.2.1.11). Catalysed by aspartate-semialdehyde dehydrogenase: Calhy_1599.
Step 3: L-Aspartate 4-semialdehyde => (2S,4S)-4-Hydroxy-2,3,4,5-tetrahydrodipicolinate. L-Aspartate 4-semialdehyde + Pyruvate <=> (2S,4S)-4-Hydroxy-2,3,4,5-tetrahydrodipicolinate + H2O (R10147, EC 4.3.3.7). Catalysed by 4-hydroxy-tetrahydrodipicolinate synthase: Calhy_1600, Calhy_2203.
Step 4: (2S,4S)-4-Hydroxy-2,3,4,5-tetrahydrodipicolinate => 2,3,4,5-Tetrahydrodipicolinate. 2,3,4,5-Tetrahydrodipicolinate + NAD+ + H2O <=> (2S,4S)-4-Hydroxy-2,3,4,5-tetrahydrodipicolinate + NADH + H+ (R04198, EC 1.17.1.8). Catalysed by 4-hydroxy-tetrahydrodipicolinate reductase: Calhy_1601. Alternatively: 2,3,4,5-Tetrahydrodipicolinate + NADP+ + H2O <=> (2S,4S)-4-Hydroxy-2,3,4,5-tetrahydrodipicolinate + NADPH + H+ (R04199, EC 1.17.1.8). Catalysed by 4-hydroxy-tetrahydrodipicolinate reductase: Calhy_1601.
Step 5: 2,3,4,5-Tetrahydrodipicolinate <=> LL-2,6-Diaminoheptanedioate. LL-2,6-Diaminoheptanedioate + 2-Oxoglutarate <=> 2,3,4,5-Tetrahydrodipicolinate + L-Glutamate + H2O (R07613, EC 2.6.1.83). Catalysed by LL-diaminopimelate aminotransferase: Calhy_2108.
Step 6: LL-2,6-Diaminoheptanedioate <=> meso-2,6-Diaminoheptanedioate (R02735, EC 5.1.1.7). Catalysed by diaminopimelate epimerase: Calhy_0640.
Step 7: meso-2,6-Diaminoheptanedioate => L-Lysine. meso-2,6-Diaminoheptanedioate <=> L-Lysine + CO2 (R00451, EC 4.1.1.20). Catalysed by diaminopimelate decarboxylase: Calhy_1897.

## Lysine biosynthesis, succinyl-DAP pathway, aspartate => lysine (module M00016, partly present)
Step 1: L-Aspartate => 4-Phospho-L-aspartate. Reaction R00480 (Calhy_0814), as in step 1 of module M00527.
Step 2: 4-Phospho-L-aspartate => L-Aspartate 4-semialdehyde. Reaction R02291 (Calhy_1599), as in step 2 of module M00527.
Step 3: L-Aspartate 4-semialdehyde => (2S,4S)-4-Hydroxy-2,3,4,5-tetrahydrodipicolinate. Reaction R10147 (Calhy_1600, Calhy_2203), as in step 3 of module M00527.
Step 4: (2S,4S)-4-Hydroxy-2,3,4,5-tetrahydrodipicolinate => 2,3,4,5-Tetrahydrodipicolinate. Reaction R04198 (Calhy_1601), as in step 4 of module M00527. Alternatively: Reaction R04199 (Calhy_1601), as in step 4 of module M00527.
Step 5: 2,3,4,5-Tetrahydrodipicolinate => N-Succinyl-2-L-amino-6-oxoheptanedioate. Reaction R04365. No gene is listed for this step.
Step 6: N-Succinyl-2-L-amino-6-oxoheptanedioate <=> N-Succinyl-LL-2,6-diaminoheptanedioate. N-Succinyl-LL-2,6-diaminoheptanedioate + 2-Oxoglutarate <=> N-Succinyl-2-L-amino-6-oxoheptanedioate + L-Glutamate (R04475, EC 2.6.1.17). Catalysed by acetylornithine/N-succinyldiaminopimelate aminotransferase: Calhy_0910.
Step 7: N-Succinyl-LL-2,6-diaminoheptanedioate => LL-2,6-Diaminoheptanedioate. N-Succinyl-LL-2,6-diaminoheptanedioate + H2O <=> Succinate + LL-2,6-Diaminoheptanedioate (R02734, EC 3.5.1.18). Catalysed by succinyl-diaminopimelate desuccinylase: Calhy_2234.
Step 8: LL-2,6-Diaminoheptanedioate <=> meso-2,6-Diaminoheptanedioate. Reaction R02735 (Calhy_0640), as in step 6 of module M00527.
Step 9: meso-2,6-Diaminoheptanedioate => L-Lysine. Reaction R00451 (Calhy_1897), as in step 7 of module M00527.

## Further reactions
- meso-2,6-Diaminoheptanedioate => UDP-N-acetylmuramoyl-L-alanyl-gamma-D-glutamyl-meso-2,6-diaminopimelate. ATP + UDP-N-acetylmuramoyl-L-alanyl-D-glutamate + meso-2,6-Diaminoheptanedioate <=> ADP + Orthophosphate + UDP-N-acetylmuramoyl-L-alanyl-gamma-D-glutamyl-meso-2,6-diaminopimelate (R02788, EC 6.3.2.13). Catalysed by UDP-N-acetylmuramoyl-L-alanyl-D-glutamate--2,6-diaminopimelate ligase: Calhy_1915.
- UDP-N-acetylmuramoyl-L-alanyl-gamma-D-glutamyl-meso-2,6-diaminopimelate => UDP-N-acetylmuramoyl-L-alanyl-D-glutamyl-6-carboxy-L-lysyl-D-alanyl-D-alanine. ATP + UDP-N-acetylmuramoyl-L-alanyl-gamma-D-glutamyl-meso-2,6-diaminopimelate + D-Alanyl-D-alanine <=> ADP + Orthophosphate + UDP-N-acetylmuramoyl-L-alanyl-D-glutamyl-6-carboxy-L-lysyl-D-alanyl-D-alanine (R04617, EC 6.3.2.10). Catalysed by UDP-N-acetylmuramoyl-tripeptide--D-alanyl-D-alanine ligase: Calhy_1914.
- L-Homoserine <=> L-Aspartate 4-semialdehyde. L-Homoserine + NAD+ <=> L-Aspartate 4-semialdehyde + NADH + H+ (R01773, EC 1.1.1.3). Catalysed by homoserine dehydrogenase: Calhy_0816.
- L-Homoserine <=> L-Aspartate 4-semialdehyde. L-Homoserine + NADP+ <=> L-Aspartate 4-semialdehyde + NADPH + H+ (R01775, EC 1.1.1.3). Catalysed by homoserine dehydrogenase: Calhy_0816.

## Modules complete in this genome
- Lysine biosynthesis, DAP aminotransferase pathway, aspartate => lysine (M00527)
